eugenol and isoeugenol biosynthesis

Organism: Zea mays Ky21
Source: MaizeGDB_E2P2_Ky21 E2P2 pathway table (computationally predicted pathway/genome database)

Identifier: PWY-5859
Pathway class: Cinnamate Biosynthesis
Linked pathways: coniferyl alcohol -> phenylpropanoid biosynthesis
Evidence in the reference record: computational

Summary (from the reference record of this pathway):
Eugenol and isoeugenol are scent volatiles of the phenylpropene type that plants emit as attractants and in defense. The phenylpropenes have a phenyl ring with a propenyl side chain derived from coumaryl, coniferyl and sinapyl alcohol which precursors of the lignin biosynthetic pathway [PMID 17912370]. Eugenol has been in the forefront of the spice trade since ancient times, the food-preserving and analgesic properties of eugenol-rich clove has led discoveries of new nations and trade routes. The characteristic scent of basil plant is due to the volatile eugenol, produced by the enzyme eugenol synthase [PMID 17912370]. The antimicrobial properties of neutrophils are shown to be inhibited by eugenol [PMID 18215676]. Different plants emit them in combinations of varying amounts which imparts the distinctive aromas of flowers, in Clarkia the flowers emit an equal mixture of eugenol and isogenol giving them strong scents [PMID 18208524] and in Petunia the flowers emit more isoeugenol and small amounts of eugenol having odor similar to freshly cut herbs. The emission of these scent volatiles are diurnal in Petunia, the maximum being at midnight [PMID 17241449].

Reaction steps:
1. coniferyl alcohol + acetyl-CoA => coniferyl acetate + coenzyme A (EC 2.3.1.224; RXN-9244)
   no enzyme is linked to this step in the database
2. coniferyl acetate + NADPH => isoeugenol + acetate + NADP+ (EC 1.1.1.319; RXN-9246)
   no enzyme is linked to this step in the database
3. coniferyl acetate + NADPH => eugenol + acetate + NADP+ (EC 1.1.1.318; RXN-9245)
   enzyme: eugenol synthase, encoded by Zm00031ab062450, Zm00031ab353050
   follows step 1

Genes (2): Zm00031ab062450, Zm00031ab353050
